MapMan bin: Chromatin organisation > post-translational histone modification > histone acetylation > NuA4 histone acetyltransferase complex > Piccolo module
Species: Manihot esculenta
Database: MapMan bin assignment (MapMan store resource 540)
Identifier: 12.3.2.1.1
Parent bin: Chromatin organisation > post-translational histone modification > histone acetylation > NuA4 histone acetyltransferase complex
Child terms with annotated genes: Chromatin organisation > post-translational histone modification > histone acetylation > NuA4 histone acetyltransferase complex > Piccolo module > component EPL1 (2); Chromatin organisation > post-translational histone modification > histone acetylation > NuA4 histone acetyltransferase complex > Piccolo module > component EAF6 (3); Chromatin organisation > post-translational histone modification > histone acetylation > NuA4 histone acetyltransferase complex > Piccolo module > acetyltransferase component HAM (1); Chromatin organisation > post-translational histone modification > histone acetylation > NuA4 histone acetyltransferase complex > Piccolo module > methylation reader component ING1 (2)

Chromatin organisation > post-translational histone modification > histone acetylation > NuA4 histone acetyltransferase complex > Piccolo module > component EPL1 (2):
LOC110601672, LOC110610826

Chromatin organisation > post-translational histone modification > histone acetylation > NuA4 histone acetyltransferase complex > Piccolo module > component EAF6 (3):
LOC110610697, LOC110627923, LOC110629966

Chromatin organisation > post-translational histone modification > histone acetylation > NuA4 histone acetyltransferase complex > Piccolo module > acetyltransferase component HAM (1):
LOC110606956

Chromatin organisation > post-translational histone modification > histone acetylation > NuA4 histone acetyltransferase complex > Piccolo module > methylation reader component ING1 (2):
- LOC110612224 (PHD finger protein ING1)
- LOC110620393 (PHD finger protein ING2)
